Lipid metabolism > glycerolipid metabolism > phosphatidylglycerol biosynthesis
Chenopodium quinoa, MapMan bin assignment (MapMan store resource 546)

Identifier: 5.2.7
Parent bin: Lipid metabolism > glycerolipid metabolism
Child terms with annotated genes: Lipid metabolism > glycerolipid metabolism > phosphatidylglycerol biosynthesis > CDP-diacylglycerol synthase (5); Lipid metabolism > glycerolipid metabolism > phosphatidylglycerol biosynthesis > phosphatidylglycerophosphate synthase (PGPS) (2); Lipid metabolism > glycerolipid metabolism > phosphatidylglycerol biosynthesis > phosphatidylglycerophosphate phosphatase (PGPP) (2); Lipid metabolism > glycerolipid metabolism > phosphatidylglycerol biosynthesis > phosphatidylglycerophosphate phosphatase (PTPMT) (4)

Lipid metabolism > glycerolipid metabolism > phosphatidylglycerol biosynthesis > CDP-diacylglycerol synthase (5):
- aur62016397-ra
- aur62034758-ra
- aur62008934-ra
- aur62011584-ra
- aur62001110-ra

Lipid metabolism > glycerolipid metabolism > phosphatidylglycerol biosynthesis > phosphatidylglycerophosphate synthase (PGPS) (2):
aur62025548-ra aur62041623-ra

Lipid metabolism > glycerolipid metabolism > phosphatidylglycerol biosynthesis > phosphatidylglycerophosphate phosphatase (PGPP) (2):
aur62027489-ra aur62033992-ra

Lipid metabolism > glycerolipid metabolism > phosphatidylglycerol biosynthesis > phosphatidylglycerophosphate phosphatase (PTPMT) (4):
aur62018893-ra, aur62007127-ra, aur62021365-ra, aur62033277-ra
